Propanoate metabolism in Anaerostipes hadrus ERR2221197
Subsystem of AGORA2 Anaerostipes hadrus ERR2221197, a genome-scale metabolic model of Anaerostipes hadrus ERR2221197, version 2.01. It holds 3 reactions and 7 genes.

- 2-Oxobutanoate + CoA -> Formate + Propanoyl-CoA in the cytosol. 2-Oxobutanoate formate lyase (EC 2.3.1.54), encoded by ERR2221197.contigs.RAST.CDS.216 or ERR2221197.contigs.RAST.CDS.117 or ERR2221197.contigs.RAST.CDS.175 or ERR2221197.contigs.RAST.CDS.697 or ERR2221197.contigs.RAST.CDS.2316.
- phosphate + Propanoyl-CoA -> CoA + Propanoyl phosphate in the cytosol. Phosphate acetyltransferase (EC 2.3.1.8), encoded by ERR2221197.contigs.RAST.CDS.847.
- ADP + Propanoyl phosphate <-> ATP + Propionate in the cytosol. Propionate kinase (EC 2.7.2.1), encoded by ERR2221197.contigs.RAST.CDS.846.